Organism: Breznakiella homolactica. Proteins placed by automatic annotation (unreviewed entries).

Sub-pathway: L-tryptophan from chorismate
Step 5 of 5: tryptophan synthase (EC 4.2.1.20). Genes: trpB (JFL75_03680, A0A7T8BB46)
  (1S,2R)-1-C-(indol-3-yl)glycerol 3-phosphate + L-serine = D-glyceraldehyde 3-phosphate + L-tryptophan + H2O [RHEA:10532]

Pathway: L-tryptophan biosynthesis (amino-acid biosynthesis) in Breznakiella homolactica.
